# Fatty acid biosynthesis - Malurus melanocephalus (red-backed fairy wren)
KEGG pathway mmea00061
Organism: Malurus melanocephalus (red-backed fairy wren) (Eukaryotes > Animals > Birds > Passeriformes)
Derived from the reference map by orthology, which does not show that the pathway is active here.
Class: Metabolism > Lipid metabolism

Fatty acid biosynthesis, elongation (module M00083, complete in this genome)
1) Acetyl-[acyl-carrier protein] + Malonyl-[acyl-carrier protein] => Acetoacetyl-[acp]. Acetyl-[acyl-carrier protein] + Malonyl-[acyl-carrier protein] <=> Acetoacetyl-[acp] + CO2 + Acyl-carrier protein (R04355, EC 2.3.1.179, 2.3.1.85). Catalysed by fatty acid synthase, animal type: FASN (130581978); 3-oxoacyl-[acyl-carrier-protein] synthase II: OXSM (130579130).
2) Acetoacetyl-[acp] <=> (3R)-3-Hydroxybutanoyl-[acyl-carrier protein]. (3R)-3-Hydroxybutanoyl-[acyl-carrier protein] + NADP+ <=> Acetoacetyl-[acp] + NADPH + H+ (R04533, EC 2.3.1.85, 1.1.1.-). Catalysed by fatty acid synthase, animal type: FASN; carbonyl reductase 4 / 3-oxoacyl-[acyl-carrier protein] reductase beta subunit: CBR4 (130580655).
3) (3R)-3-Hydroxybutanoyl-[acyl-carrier protein] <=> But-2-enoyl-[acyl-carrier protein]. (3R)-3-Hydroxybutanoyl-[acyl-carrier protein] <=> But-2-enoyl-[acyl-carrier protein] + H2O (R04428, EC 2.3.1.85, 4.2.1.-). Catalysed by fatty acid synthase, animal type: FASN; 3-hydroxyacyl-thioester dehydratase, animal type: HTD2 (130589157).
4) But-2-enoyl-[acyl-carrier protein] <=> Butyryl-[acp]. Butyryl-[acp] + NADP+ <=> But-2-enoyl-[acyl-carrier protein] + NADPH + H+ (R04430, EC 2.3.1.85, 1.3.1.-). Catalysed by fatty acid synthase, animal type: FASN; mitochondrial enoyl-[acyl-carrier protein] reductase / trans-2-enoyl-CoA reductase: MECR (130581218).
5) Butyryl-[acp] + Malonyl-[acyl-carrier protein] => 3-Oxohexanoyl-[acp]. Butyryl-[acp] + Malonyl-[acyl-carrier protein] <=> 3-Oxohexanoyl-[acp] + CO2 + Acyl-carrier protein (R04952, EC 2.3.1.179, 2.3.1.85). Catalysed by fatty acid synthase, animal type: FASN; 3-oxoacyl-[acyl-carrier-protein] synthase II: OXSM.
6) 3-Oxohexanoyl-[acp] <=> (3R)-3-Hydroxyhexanoyl-[acyl-carrier protein]. (3R)-3-Hydroxyhexanoyl-[acyl-carrier protein] + NADP+ <=> 3-Oxohexanoyl-[acp] + NADPH + H+ (R04953, EC 2.3.1.85, 1.1.1.-). Catalysed by fatty acid synthase, animal type: FASN; carbonyl reductase 4 / 3-oxoacyl-[acyl-carrier protein] reductase beta subunit: CBR4.
7) (3R)-3-Hydroxyhexanoyl-[acyl-carrier protein] <=> trans-Hex-2-enoyl-[acp]. (3R)-3-Hydroxyhexanoyl-[acyl-carrier protein] <=> trans-Hex-2-enoyl-[acp] + H2O (R04954, EC 2.3.1.85, 4.2.1.-). Catalysed by fatty acid synthase, animal type: FASN; 3-hydroxyacyl-thioester dehydratase, animal type: HTD2.
8) trans-Hex-2-enoyl-[acp] <=> Hexanoyl-[acp]. Hexanoyl-[acp] + NADP+ <=> trans-Hex-2-enoyl-[acp] + NADPH + H+ (R04956, EC 2.3.1.85, 1.3.1.-). Catalysed by fatty acid synthase, animal type: FASN; mitochondrial enoyl-[acyl-carrier protein] reductase / trans-2-enoyl-CoA reductase: MECR.
9) Hexanoyl-[acp] + Malonyl-[acyl-carrier protein] => 3-Oxooctanoyl-[acp]. Hexanoyl-[acp] + Malonyl-[acyl-carrier protein] <=> 3-Oxooctanoyl-[acp] + CO2 + Acyl-carrier protein (R04957, EC 2.3.1.179, 2.3.1.85). Catalysed by fatty acid synthase, animal type: FASN; 3-oxoacyl-[acyl-carrier-protein] synthase II: OXSM.
10) 3-Oxooctanoyl-[acp] <=> (3R)-3-Hydroxyoctanoyl-[acyl-carrier protein]. (3R)-3-Hydroxyoctanoyl-[acyl-carrier protein] + NADP+ <=> 3-Oxooctanoyl-[acp] + NADPH + H+ (R04536, EC 2.3.1.85, 1.1.1.-). Catalysed by fatty acid synthase, animal type: FASN; carbonyl reductase 4 / 3-oxoacyl-[acyl-carrier protein] reductase beta subunit: CBR4.
11) (3R)-3-Hydroxyoctanoyl-[acyl-carrier protein] <=> trans-Oct-2-enoyl-[acp]. (3R)-3-Hydroxyoctanoyl-[acyl-carrier protein] <=> trans-Oct-2-enoyl-[acp] + H2O (R04537, EC 2.3.1.85, 4.2.1.-). Catalysed by fatty acid synthase, animal type: FASN; 3-hydroxyacyl-thioester dehydratase, animal type: HTD2.
12) trans-Oct-2-enoyl-[acp] <=> Octanoyl-[acp]. Octanoyl-[acp] + NADP+ <=> trans-Oct-2-enoyl-[acp] + NADPH + H+ (R04959, EC 2.3.1.85, 1.3.1.-). Catalysed by fatty acid synthase, animal type: FASN; mitochondrial enoyl-[acyl-carrier protein] reductase / trans-2-enoyl-CoA reductase: MECR.
13) Octanoyl-[acp] + Malonyl-[acyl-carrier protein] => 3-Oxodecanoyl-[acp]. Octanoyl-[acp] + Malonyl-[acyl-carrier protein] <=> 3-Oxodecanoyl-[acp] + CO2 + Acyl-carrier protein (R04960, EC 2.3.1.179, 2.3.1.85). Catalysed by fatty acid synthase, animal type: FASN; 3-oxoacyl-[acyl-carrier-protein] synthase II: OXSM.
14) 3-Oxodecanoyl-[acp] <=> (3R)-3-Hydroxydecanoyl-[acyl-carrier protein]. (3R)-3-Hydroxydecanoyl-[acyl-carrier protein] + NADP+ <=> 3-Oxodecanoyl-[acp] + NADPH (R04534, EC 2.3.1.85, 1.1.1.-). Catalysed by fatty acid synthase, animal type: FASN; carbonyl reductase 4 / 3-oxoacyl-[acyl-carrier protein] reductase beta subunit: CBR4.
15) (3R)-3-Hydroxydecanoyl-[acyl-carrier protein] <=> trans-Dec-2-enoyl-[acp]. (3R)-3-Hydroxydecanoyl-[acyl-carrier protein] <=> trans-Dec-2-enoyl-[acp] + H2O (R04535, EC 2.3.1.85, 4.2.1.-). Catalysed by fatty acid synthase, animal type: FASN; 3-hydroxyacyl-thioester dehydratase, animal type: HTD2.
16) trans-Dec-2-enoyl-[acp] <=> Decanoyl-[acp]. Decanoyl-[acp] + NADP+ <=> trans-Dec-2-enoyl-[acp] + NADPH + H+ (R04962, EC 2.3.1.85, 1.3.1.-). Catalysed by fatty acid synthase, animal type: FASN; mitochondrial enoyl-[acyl-carrier protein] reductase / trans-2-enoyl-CoA reductase: MECR.
17) Decanoyl-[acp] + Malonyl-[acyl-carrier protein] => 3-Oxododecanoyl-[acp]. Decanoyl-[acp] + Malonyl-[acyl-carrier protein] <=> 3-Oxododecanoyl-[acp] + CO2 + Acyl-carrier protein (R04963, EC 2.3.1.179, 2.3.1.85). Catalysed by fatty acid synthase, animal type: FASN; 3-oxoacyl-[acyl-carrier-protein] synthase II: OXSM.
18) 3-Oxododecanoyl-[acp] <=> (3R)-3-Hydroxydodecanoyl-[acyl-carrier protein]. (3R)-3-Hydroxydodecanoyl-[acyl-carrier protein] + NADP+ <=> 3-Oxododecanoyl-[acp] + NADPH + H+ (R04964, EC 2.3.1.85, 1.1.1.-). Catalysed by fatty acid synthase, animal type: FASN; carbonyl reductase 4 / 3-oxoacyl-[acyl-carrier protein] reductase beta subunit: CBR4.
19) (3R)-3-Hydroxydodecanoyl-[acyl-carrier protein] <=> trans-Dodec-2-enoyl-[acp]. (3R)-3-Hydroxydodecanoyl-[acyl-carrier protein] <=> trans-Dodec-2-enoyl-[acp] + H2O (R04965, EC 2.3.1.85, 4.2.1.-). Catalysed by fatty acid synthase, animal type: FASN; 3-hydroxyacyl-thioester dehydratase, animal type: HTD2.
20) trans-Dodec-2-enoyl-[acp] <=> Dodecanoyl-[acyl-carrier protein]. Dodecanoyl-[acyl-carrier protein] + NADP+ <=> trans-Dodec-2-enoyl-[acp] + NADPH + H+ (R04725, EC 2.3.1.85, 1.3.1.-). Catalysed by fatty acid synthase, animal type: FASN; mitochondrial enoyl-[acyl-carrier protein] reductase / trans-2-enoyl-CoA reductase: MECR.
21) Dodecanoyl-[acyl-carrier protein] + Malonyl-[acyl-carrier protein] => 3-Oxotetradecanoyl-[acp]. Dodecanoyl-[acyl-carrier protein] + Malonyl-[acyl-carrier protein] <=> 3-Oxotetradecanoyl-[acp] + CO2 + Acyl-carrier protein (R04726, EC 2.3.1.179, 2.3.1.85). Catalysed by fatty acid synthase, animal type: FASN; 3-oxoacyl-[acyl-carrier-protein] synthase II: OXSM.
22) 3-Oxotetradecanoyl-[acp] <=> (3R)-3-Hydroxytetradecanoyl-[acyl-carrier protein]. (3R)-3-Hydroxytetradecanoyl-[acyl-carrier protein] + NADP+ <=> 3-Oxotetradecanoyl-[acp] + NADPH + H+ (R04566, EC 2.3.1.85, 1.1.1.-). Catalysed by fatty acid synthase, animal type: FASN; carbonyl reductase 4 / 3-oxoacyl-[acyl-carrier protein] reductase beta subunit: CBR4.
23) (3R)-3-Hydroxytetradecanoyl-[acyl-carrier protein] <=> trans-Tetradec-2-enoyl-[acp]. (3R)-3-Hydroxytetradecanoyl-[acyl-carrier protein] <=> trans-Tetradec-2-enoyl-[acp] + H2O (R04568, EC 2.3.1.85, 4.2.1.-). Catalysed by fatty acid synthase, animal type: FASN; 3-hydroxyacyl-thioester dehydratase, animal type: HTD2.
24) trans-Tetradec-2-enoyl-[acp] <=> Tetradecanoyl-[acp]. Tetradecanoyl-[acp] + NADP+ <=> trans-Tetradec-2-enoyl-[acp] + NADPH + H+ (R04967, EC 2.3.1.85, 1.3.1.-). Catalysed by fatty acid synthase, animal type: FASN; mitochondrial enoyl-[acyl-carrier protein] reductase / trans-2-enoyl-CoA reductase: MECR.
25) Tetradecanoyl-[acp] + Malonyl-[acyl-carrier protein] => 3-Oxohexadecanoyl-[acp]. Tetradecanoyl-[acp] + Malonyl-[acyl-carrier protein] <=> 3-Oxohexadecanoyl-[acp] + CO2 + Acyl-carrier protein (R04968, EC 2.3.1.179, 2.3.1.85). Catalysed by fatty acid synthase, animal type: FASN; 3-oxoacyl-[acyl-carrier-protein] synthase II: OXSM.
26) 3-Oxohexadecanoyl-[acp] <=> (3R)-3-Hydroxypalmitoyl-[acyl-carrier protein]. (3R)-3-Hydroxypalmitoyl-[acyl-carrier protein] + NADP+ <=> 3-Oxohexadecanoyl-[acp] + NADPH + H+ (R04543, EC 2.3.1.85, 1.1.1.-). Catalysed by fatty acid synthase, animal type: FASN; carbonyl reductase 4 / 3-oxoacyl-[acyl-carrier protein] reductase beta subunit: CBR4.
27) (3R)-3-Hydroxypalmitoyl-[acyl-carrier protein] <=> trans-Hexadec-2-enoyl-[acp]. (3R)-3-Hydroxypalmitoyl-[acyl-carrier protein] <=> trans-Hexadec-2-enoyl-[acp] + H2O (R04544, EC 2.3.1.85, 4.2.1.-). Catalysed by fatty acid synthase, animal type: FASN; 3-hydroxyacyl-thioester dehydratase, animal type: HTD2.
28) trans-Hexadec-2-enoyl-[acp] <=> Hexadecanoyl-[acp]. Hexadecanoyl-[acp] + NADP+ <=> trans-Hexadec-2-enoyl-[acp] + NADPH + H+ (R04970, EC 2.3.1.85, 1.3.1.-). Catalysed by fatty acid synthase, animal type: FASN; mitochondrial enoyl-[acyl-carrier protein] reductase / trans-2-enoyl-CoA reductase: MECR.

Fatty acid biosynthesis, initiation (module M00082, complete in this genome)
1) Acetyl-CoA <=> Malonyl-CoA. ATP + Acetyl-CoA + HCO3- <=> ADP + Orthophosphate + Malonyl-CoA (R00742, EC 6.4.1.2). Catalysed by acetyl-CoA carboxylase / biotin carboxylase 2: ACACB (130580515); acetyl-CoA carboxylase / biotin carboxylase 1: ACACA (130583719).
2) Malonyl-CoA => Malonyl-[acyl-carrier protein]. Malonyl-CoA + Acyl-carrier protein <=> CoA + Malonyl-[acyl-carrier protein] (R01626, EC 2.3.1.39, 2.3.1.85). Catalysed by [acyl-carrier-protein] S-malonyltransferase: MCAT (130576145); fatty acid synthase, animal type: FASN.
3) From the substrate of step 1: Acetyl-CoA => Acetyl-[acyl-carrier protein]. Acetyl-CoA + Acyl-carrier protein <=> CoA + Acetyl-[acyl-carrier protein] (R01624, EC 2.3.1.85). Catalysed by fatty acid synthase, animal type: FASN.
4) Acetyl-[acyl-carrier protein] + Malonyl-[acyl-carrier protein] => Acetoacetyl-[acp]. Reaction R04355 (FASN, OXSM), as in step 1 of module M00083.

Further reactions
* Hexadecanoic acid => Palmitoyl-CoA. ATP + Hexadecanoic acid + CoA <=> AMP + Palmitoyl-CoA + Diphosphate (R01280, EC 6.2.1.3). Catalysed by long-chain-fatty-acid---CoA ligase: ACSL3 (130585397), ACSL1 (130575945), ACSL5 (130582098), ACSL6 (130583962), ACSL4 (130578944); long-chain-fatty-acid---CoA ligase: ACSBG1 (130575041), ACSBG2 (130585352).
* Acyl-[acyl-carrier protein] + Malonyl-[acyl-carrier protein] => 3-Oxoacyl-[acyl-carrier protein]. Acyl-[acyl-carrier protein] + Malonyl-[acyl-carrier protein] <=> 3-Oxoacyl-[acyl-carrier protein] + CO2 + Acyl-carrier protein (R02768, EC 2.3.1.179). Catalysed by 3-oxoacyl-[acyl-carrier-protein] synthase II: OXSM.
* 3-Oxoacyl-[acyl-carrier protein] <=> (3R)-3-Hydroxyacyl-[acyl-carrier protein]. (3R)-3-Hydroxyacyl-[acyl-carrier protein] + NADP+ <=> 3-Oxoacyl-[acyl-carrier protein] + NADPH + H+ (R02767, EC 1.1.1.-). Catalysed by carbonyl reductase 4 / 3-oxoacyl-[acyl-carrier protein] reductase beta subunit: CBR4.
* (3R)-3-Hydroxyacyl-[acyl-carrier protein] <=> trans-2,3-Dehydroacyl-[acyl-carrier protein]. (3R)-3-Hydroxyacyl-[acyl-carrier protein] <=> trans-2,3-Dehydroacyl-[acyl-carrier protein] + H2O (R10208, EC 4.2.1.-). Catalysed by 3-hydroxyacyl-thioester dehydratase, animal type: HTD2.
* trans-2,3-Dehydroacyl-[acyl-carrier protein] <=> Acyl-[acyl-carrier protein]. Acyl-[acyl-carrier protein] + NADP+ <=> trans-2,3-Dehydroacyl-[acyl-carrier protein] + NADPH + H+ (R01404, EC 1.3.1.-). Catalysed by fatty acid synthase, animal type: FASN; mitochondrial enoyl-[acyl-carrier protein] reductase / trans-2-enoyl-CoA reductase: MECR.
* Hexadecanoyl-[acp] + Malonyl-[acyl-carrier protein] => 3-Oxostearoyl-[acp]. Hexadecanoyl-[acp] + Malonyl-[acyl-carrier protein] <=> 3-Oxostearoyl-[acp] + Acyl-carrier protein + CO2 (R07762, EC 2.3.1.179). Catalysed by 3-oxoacyl-[acyl-carrier-protein] synthase II: OXSM.
* Octanoyl-[acp] => Octanoic acid. Octanoyl-[acp] + H2O <=> Acyl-carrier protein + Octanoic acid (R08157, EC 3.1.2.21). Catalysed by medium-chain acyl-[acyl-carrier-protein] hydrolase: OLAH (130583645).
* Decanoyl-[acp] => Decanoic acid. Decanoyl-[acp] + H2O <=> Acyl-carrier protein + Decanoic acid (R08158, EC 3.1.2.21). Catalysed by medium-chain acyl-[acyl-carrier-protein] hydrolase: OLAH.
* Dodecanoyl-[acyl-carrier protein] => Dodecanoic acid. Dodecanoyl-[acyl-carrier protein] + H2O <=> Acyl-carrier protein + Dodecanoic acid (R04014, EC 3.1.2.21). Catalysed by medium-chain acyl-[acyl-carrier-protein] hydrolase: OLAH.
* Tetradecanoyl-[acp] => Tetradecanoic acid. Tetradecanoyl-[acp] + H2O <=> Acyl-carrier protein + Tetradecanoic acid (R08159, EC 3.1.2.14). Catalysed by fatty acid synthase, animal type: FASN.
* Hexadecanoyl-[acp] => Hexadecanoic acid. Hexadecanoyl-[acp] + H2O <=> Acyl-carrier protein + Hexadecanoic acid (R01706, EC 2.3.1.85). Catalysed by fatty acid synthase, animal type: FASN.
* Malonyl-CoA + Acetyl-CoA => Long-chain fatty acid. Acetyl-CoA + n Malonyl-CoA + 2n NADPH + 2n H+ <=> Long-chain fatty acid + n CO2 + 2n NADP+ + (n+1) CoA + n H2O (R05188, EC 2.3.1.85). Catalysed by fatty acid synthase, animal type: FASN.
* Long-chain fatty acid => Long-chain acyl-CoA. ATP + Long-chain fatty acid + CoA <=> AMP + Diphosphate + Long-chain acyl-CoA (R00390, EC 6.2.1.3). Catalysed by long-chain-fatty-acid---CoA ligase: ACSL3, ACSL1, ACSL5, ACSL6, ACSL4; long-chain-fatty-acid---CoA ligase: ACSBG1, ACSBG2.
* Malonate => Malonyl-CoA. ATP + Malonate + CoA <=> AMP + Diphosphate + Malonyl-CoA (R12300, EC 6.2.1.76, 6.2.1.-). Catalysed by malonyl-CoA/methylmalonyl-CoA synthetase: ACSF3 (130585892).
* Long-chain acyl-[acyl-carrier protein] => Long-chain fatty acid. Long-chain acyl-[acyl-carrier protein] + H2O <=> Acyl-carrier protein + Long-chain fatty acid (R12329, EC 3.1.2.21). Catalysed by medium-chain acyl-[acyl-carrier-protein] hydrolase: OLAH.

Other genes on the map
* NDUFAB1 (130576484): acyl carrier protein, mitochondrial [K03955]

Modules complete in this genome
* beta-Oxidation, acyl-CoA synthesis (M00086)
* Fatty acid biosynthesis, initiation (M00082)
* Fatty acid biosynthesis, elongation (M00083)
